Organism: Zemynaea arenosa. Proteins placed by automatic annotation (unreviewed entries).

Member: enoyl-[acyl-carrier-protein] reductase (NADH) (EC 1.3.1.9). Genes: fabI (E4L96_16330, A0A4Y9S8T9)
  a 2,3-saturated acyl-[ACP] + NAD(+) = a (2E)-enoyl-[ACP] + NADH + H(+) [RHEA:10240]
Member: beta-ketoacyl-[acyl-carrier-protein] synthase III (EC 2.3.1.180). Genes: fabH (E4L96_18410, A0A4Y9S4G2)
  malonyl-[ACP] + acetyl-CoA + H(+) = 3-oxobutanoyl-[ACP] + CO2 + CoA [RHEA:12080]
Member: 3-oxoacyl-[acyl-carrier-protein] reductase (EC 1.1.1.100). Genes: fabG (E4L96_18420, A0A4Y9S2I3)
  a (3R)-hydroxyacyl-[ACP] + NADP(+) = a 3-oxoacyl-[ACP] + NADPH + H(+) [RHEA:17397]
Member: beta-ketoacyl-[acyl-carrier-protein] synthase I (EC 2.3.1.41); beta-ketoacyl-[acyl-carrier-protein] synthase II (EC 2.3.1.179). Genes: fabF (E4L96_18430, A0A4Y9S6L0)
  a fatty acyl-[ACP] + malonyl-[ACP] + H(+) = a 3-oxoacyl-[ACP] + holo-[ACP] + CO2 [RHEA:22836]
  (9Z)-hexadecenoyl-[ACP] + malonyl-[ACP] + H(+) = 3-oxo-(11Z)-octadecenoyl-[ACP] + holo-[ACP] + CO2 [RHEA:55040]
Other members. Genes: acpP (E4L96_18425, A0A4Y9S206), E4L96_03170 (A0A4Y9SR43)

Pathway: fatty acid biosynthesis (lipid metabolism) in Zemynaea arenosa.
